A KEGG organism pathway
Organism: Gymnogyps californianus (California condor) (Eukaryotes > Animals > Birds > Accipitriformes)
Projected from a reference pathway through KEGG orthologs, so not all of it need apply to this organism.

Reactions
Hydrogen selenide => Selenophosphoric acid. ATP + Hydrogen selenide + H2O <=> AMP + Selenophosphoric acid + Orthophosphate (R03595, EC 2.7.9.3). Catalysed by selenide, water dikinase: SEPHS1 (127015695).
O-Phosphoseryl-tRNA(Sec) + Selenophosphoric acid => L-Selenocysteinyl-tRNA(Sec). O-Phosphoseryl-tRNA(Sec) + Selenophosphoric acid + H2O <=> L-Selenocysteinyl-tRNA(Sec) + 2 Orthophosphate (R08224, EC 2.9.1.2). Catalysed by O-phospho-L-seryl-tRNASec:L-selenocysteinyl-tRNA synthase: SEPSECS (127016015).
Selenate => Adenylyl selenate. ATP + Selenate <=> Diphosphate + Adenylyl selenate (R04929, EC 2.7.7.4). Catalysed by 3'-phosphoadenosine 5'-phosphosulfate synthase: PAPSS1 (127015662), PAPSS2 (127017864).
Se-Methyl-L-selenocysteine => Methaneselenol. Se-Methyl-L-selenocysteine + H2O <=> Pyruvate + Ammonia + Methaneselenol (R09366, EC 4.4.1.1, 4.4.1.13). Catalysed by kynurenine---oxoglutarate transaminase / cysteine-S-conjugate beta-lyase / glutamine---phenylpyruvate transaminase: KYAT3 (127018941), KYAT1 (127023602); cystathionine gamma-lyase: CTH (127018997).
Se-Methyl-L-selenocysteine => Methylselenopyruvate. Se-Methyl-L-selenocysteine + 4-Methylthio-2-oxobutanoic acid <=> Methylselenopyruvate + L-Methionine (R09373, EC 2.6.1.-). Catalysed by kynurenine---oxoglutarate transaminase / cysteine-S-conjugate beta-lyase / glutamine---phenylpyruvate transaminase: KYAT3, KYAT1.
L-Selenocystathionine => Selenohomocysteine. L-Selenocystathionine + H2O <=> Selenohomocysteine + Ammonia + Pyruvate (R04941, EC 4.4.1.13). Catalysed by kynurenine---oxoglutarate transaminase / cysteine-S-conjugate beta-lyase / glutamine---phenylpyruvate transaminase: KYAT3, KYAT1.
Selenohomocysteine => L-Selenomethionine. Selenohomocysteine + 5-Methyltetrahydropteroyltri-L-glutamate <=> L-Selenomethionine + Tetrahydropteroyltri-L-glutamate (R09365, EC 2.1.1.13). Catalysed by 5-methyltetrahydrofolate--homocysteine methyltransferase: MTR (127015071).
L-Selenomethionine => Methaneselenol. L-Selenomethionine + H2O <=> Methaneselenol + Ammonia + 2-Oxobutanoate (R04770, EC 4.4.1.1). Catalysed by cystathionine gamma-lyase: CTH.
L-Selenomethionine => Selenomethionyl-tRNA(Met). ATP + L-Selenomethionine + tRNA(Met) <=> AMP + Diphosphate + Selenomethionyl-tRNA(Met) (R04773, EC 6.1.1.10). Catalysed by methionyl-tRNA synthetase: MARS2 (127019691), MARS1 (127028535).
Selenite => Hydrogen selenide. Hydrogen selenide + 3 NADP+ + 3 H2O <=> Selenite + 3 NADPH + 5 H+ (R03596, EC 1.8.1.9). Catalysed by thioredoxin reductase (NADPH): TXNRD3 (127021472), TXNRD2 (127022692), TXNRD1 (127029409).
L-Seryl-tRNA(Sec) => O-Phosphoseryl-tRNA(Sec). L-Seryl-tRNA(Sec) + ATP <=> O-Phosphoseryl-tRNA(Sec) + ADP (R08223, EC 2.7.1.164). Catalysed by O-phosphoseryl-tRNA(Sec) kinase: PSTK (127017806).
Methylselenic acid => Methaneselenol. 2 NADPH + 2 H+ + Methylselenic acid <=> 2 NADP+ + 2 H2O + Methaneselenol (R09372, EC 1.8.1.9). Catalysed by thioredoxin reductase (NADPH): TXNRD3, TXNRD2, TXNRD1.

Name of this pathway: Selenocompound metabolism - Gymnogyps californianus (California condor)
KEGG pathway gcl00450
Class: Metabolism > Metabolism of other amino acids
